2-deoxy-D-ribose 1-phosphate degradation in Xenorhabdus szentirmaii DSM 16338

Class: Carbohydrate degradation. Proteins placed by automatic annotation (unreviewed entries).

Sub-pathway: D-glyceraldehyde 3-phosphate and acetaldehyde from 2-deoxy-alpha-D-ribose 1-phosphate
Step 2 of 2: deoxyribose-phosphate aldolase (EC 4.1.2.4). Genes: deoC (XSR1_130010, W1IUC0)
  2-deoxy-D-ribose 5-phosphate = D-glyceraldehyde 3-phosphate + acetaldehyde [RHEA:12821]
